Organism: Brachypodium distachyon
Source: MapMan bin assignment (PLAZA 5.0)

Genes assigned to this bin (1):
- LOC100829360 (cysteine protease ATG4B)

MapMan bin: Protein homeostasis > autophagy > phagophore expansion > ATG8-phosphatidylethanolamine conjugation system > ATG8-maturation peptidase (ATG4)
Identifier: 19.3.3.4.2
Parent bin: Protein homeostasis > autophagy > phagophore expansion > ATG8-phosphatidylethanolamine conjugation system
